# Citrate cycle (TCA cycle) - Microbacter sp. GSS18
KEGG pathway mica00020
Organism: Microbacter sp. GSS18 (Prokaryotes > Bacteria > Bacteroidota > Microbacter)
Projected from a reference pathway through KEGG orthologs, so not all of it need apply to this organism.
Class: Metabolism > Carbohydrate metabolism

Citrate cycle (TCA cycle, Krebs cycle) (module M00009, complete in this genome)
1. Acetyl-CoA + Oxaloacetate <=> Citrate. Citrate + CoA <=> Acetyl-CoA + H2O + Oxaloacetate (R00351, EC 2.3.3.1, 2.3.3.5). Catalysed by citrate synthase: P0L94_02910; 2-methylcitrate synthase: P0L94_12120.
2. Citrate <=> Isocitrate. Citrate <=> cis-Aconitate + H2O (R01325, EC 4.2.1.3). Catalysed by aconitate hydratase A / 2-methylisocitrate dehydratase: P0L94_04895. Then: Isocitrate <=> cis-Aconitate + H2O (R01900, EC 4.2.1.3). Catalysed by aconitate hydratase A / 2-methylisocitrate dehydratase: P0L94_04895. Alternatively: Citrate <=> Isocitrate (R01324, EC 4.2.1.3). Catalysed by aconitate hydratase A / 2-methylisocitrate dehydratase: P0L94_04895.
3. Isocitrate => 2-Oxoglutarate. Isocitrate + NADP+ <=> Oxalosuccinate + NADPH + H+ (R01899, EC 1.1.1.42). Catalysed by isocitrate dehydrogenase: P0L94_09630. Then: Oxalosuccinate <=> 2-Oxoglutarate + CO2 (R00268, EC 1.1.1.42). Catalysed by isocitrate dehydrogenase: P0L94_09630. Alternatively: Isocitrate + NADP+ <=> 2-Oxoglutarate + CO2 + NADPH + H+ (R00267, EC 1.1.1.42). Catalysed by isocitrate dehydrogenase: P0L94_09630.
4. 2-Oxoglutarate + Enzyme N6-(lipoyl)lysine => [Dihydrolipoyllysine-residue succinyltransferase] S-succinyldihydrolipoyllysine. 2-Oxoglutarate + Thiamin diphosphate <=> 3-Carboxy-1-hydroxypropyl-ThPP + CO2 (R00621, EC 1.2.4.2). Catalysed by multifunctional 2-oxoglutarate metabolism enzyme: P0L94_08655. Then: 3-Carboxy-1-hydroxypropyl-ThPP + Enzyme N6-(lipoyl)lysine <=> [Dihydrolipoyllysine-residue succinyltransferase] S-succinyldihydrolipoyllysine + Thiamin diphosphate (R03316, EC 1.2.4.2). Catalysed by multifunctional 2-oxoglutarate metabolism enzyme: P0L94_08655. Alternatively: 2-Oxoglutarate + Enzyme N6-(lipoyl)lysine <=> [Dihydrolipoyllysine-residue succinyltransferase] S-succinyldihydrolipoyllysine + CO2 (R01700, EC 1.2.4.2). Catalysed by multifunctional 2-oxoglutarate metabolism enzyme: P0L94_08655.
5. [Dihydrolipoyllysine-residue succinyltransferase] S-succinyldihydrolipoyllysine <=> Succinyl-CoA + Enzyme N6-(dihydrolipoyl)lysine. Succinyl-CoA + Enzyme N6-(dihydrolipoyl)lysine <=> CoA + [Dihydrolipoyllysine-residue succinyltransferase] S-succinyldihydrolipoyllysine (R02570, EC 2.3.1.61). Catalysed by multifunctional 2-oxoglutarate metabolism enzyme: P0L94_08655.
6. Enzyme N6-(dihydrolipoyl)lysine <=> Enzyme N6-(lipoyl)lysine. Enzyme N6-(dihydrolipoyl)lysine + NAD+ <=> Enzyme N6-(lipoyl)lysine + NADH + H+ (R07618, EC 1.8.1.4). Catalysed by dihydrolipoyl dehydrogenase: lpdA (P0L94_04805), lpdA (P0L94_06330).
7. Succinyl-CoA <=> Succinate. ATP + Succinate + CoA <=> ADP + Orthophosphate + Succinyl-CoA (R00405, EC 6.2.1.5). Catalysed by succinyl-CoA synthetase alpha subunit: sucD (P0L94_09715); succinyl-CoA synthetase beta subunit: sucC (P0L94_09720).
8. Succinate <=> Fumarate. Quinone + Succinate <=> Hydroquinone + Fumarate (R02164, EC 1.3.5.1). Catalysed by succinate dehydrogenase flavoprotein subunit: sdhA (P0L94_09265); succinate dehydrogenase iron-sulfur subunit: P0L94_09270; succinate dehydrogenase cytochrome b subunit: sdhC (P0L94_09255); succinate dehydrogenase membrane anchor subunit: P0L94_09260.
9. Fumarate <=> (S)-Malate. (S)-Malate <=> Fumarate + H2O (R01082, EC 4.2.1.2). Catalysed by fumarate hydratase, class II: P0L94_02580.
10. (S)-Malate => Oxaloacetate. (S)-Malate + NAD+ <=> Oxaloacetate + NADH + H+ (R00342, EC 1.1.1.37). Catalysed by malate dehydrogenase: P0L94_15180. Alternatively: (S)-Malate + Quinone <=> Oxaloacetate + Hydroquinone (R00361, EC 1.1.5.4). Catalysed by malate dehydrogenase (quinone): mqo (P0L94_01265).

Pyruvate oxidation, pyruvate => acetyl-CoA (module M00307, complete in this genome)
1. Pyruvate + Thiamin diphosphate => 2-(alpha-Hydroxyethyl)thiamine diphosphate. Pyruvate + Thiamin diphosphate <=> 2-(alpha-Hydroxyethyl)thiamine diphosphate + CO2 (R00014, EC 1.2.4.1). Catalysed by pyruvate dehydrogenase E1 component subunit alpha: pdhA (P0L94_16905); pyruvate dehydrogenase E1 component subunit beta: P0L94_16910; pyruvate dehydrogenase E1 component: aceE (P0L94_04735).
2. 2-(alpha-Hydroxyethyl)thiamine diphosphate + Enzyme N6-(lipoyl)lysine <=> [Dihydrolipoyllysine-residue acetyltransferase] S-acetyldihydrolipoyllysine + Thiamin diphosphate (R03270, EC 1.2.4.1). Catalysed by pyruvate dehydrogenase E1 component subunit alpha: pdhA; pyruvate dehydrogenase E1 component subunit beta: P0L94_16910; pyruvate dehydrogenase E1 component: aceE.
3. [Dihydrolipoyllysine-residue acetyltransferase] S-acetyldihydrolipoyllysine <=> Acetyl-CoA + Enzyme N6-(dihydrolipoyl)lysine. Acetyl-CoA + Enzyme N6-(dihydrolipoyl)lysine <=> CoA + [Dihydrolipoyllysine-residue acetyltransferase] S-acetyldihydrolipoyllysine (R02569, EC 2.3.1.12). Catalysed by pyruvate dehydrogenase E2 component (dihydrolipoyllysine-residue acetyltransferase): sucB (P0L94_04800), P0L94_16915.
- Alternative to steps 1-3: Pyruvate => Acetyl-CoA. Pyruvate + CoA + NAD+ <=> Acetyl-CoA + CO2 + NADH + H+ (R00209, EC 1.2.1.104). Catalysed by pyruvate dehydrogenase E1 component subunit alpha: pdhA; pyruvate dehydrogenase E1 component subunit beta: P0L94_16910; pyruvate dehydrogenase E1 component: aceE; dihydrolipoyl dehydrogenase: lpdA; pyruvate dehydrogenase E2 component (dihydrolipoyllysine-residue acetyltransferase): sucB, P0L94_16915.
4. Enzyme N6-(dihydrolipoyl)lysine <=> Enzyme N6-(lipoyl)lysine. Reaction R07618 (lpdA), as in step 6 of module M00009.

Further reactions
- Oxaloacetate => Phosphoenolpyruvate. GTP + Oxaloacetate <=> GDP + Phosphoenolpyruvate + CO2 (R00431, EC 4.1.1.32). Catalysed by phosphoenolpyruvate carboxykinase (GTP): P0L94_09385, P0L94_15345.
- Oxaloacetate => Phosphoenolpyruvate. ITP + Oxaloacetate <=> IDP + Phosphoenolpyruvate + CO2 (R00726, EC 4.1.1.32). Catalysed by phosphoenolpyruvate carboxykinase (GTP): P0L94_09385, P0L94_15345.
- Pyruvate => Oxaloacetate. ATP + Pyruvate + HCO3- <=> ADP + Orthophosphate + Oxaloacetate (R00344, EC 6.4.1.1). Catalysed by pyruvate carboxylase: P0L94_06285.

Modules complete in this genome
- Citrate cycle, first carbon oxidation, oxaloacetate => 2-oxoglutarate (M00010)
- Citrate cycle, second carbon oxidation, 2-oxoglutarate => oxaloacetate (M00011)
- Gluconeogenesis, oxaloacetate => fructose-6P (M00003)
- Citrate cycle (TCA cycle, Krebs cycle) (M00009)
- Pyruvate oxidation, pyruvate => acetyl-CoA (M00307)
- Methylcitrate cycle (M00982)
